Organism: Triticum turgidum
Source: MapMan bin assignment (PLAZA 5.0)

EEF1 aminoacyl-tRNA binding factor activity (19):
TRITD2Av1G019520, TRITD2Av1G035490, TRITD2Av1G055360, TRITD2Bv1G025720, TRITD2Bv1G045150, TRITD2Bv1G066560, TRITD4Av1G050690, TRITD4Av1G050700, TRITD4Bv1G125280, TRITD4Bv1G125350, TRITD5Av1G212220, TRITD5Bv1G208210, TRITD5Bv1G208220, TRITD6Bv1G077310, TRITD6Bv1G090320, TRITD6Bv1G090330, TRITD7Av1G196720, TRITD7Bv1G006040, TRITD7Bv1G149730

EEF2 mRNA-translocation factor activity (19):
TRITD7Av1G245750 TRITD5Bv1G237300 TRITD3Av1G154710 TRITD4Bv1G028550 TRITD4Av1G175250 TRITD2Av1G219370 TRITD5Bv1G100320 TRITD6Av1G218740 TRITD5Bv1G191870 TRITD4Av1G223940 TRITD5Av1G215500 TRITD1Av1G005420 TRITD5Av1G198390 TRITD7Bv1G193940 TRITD6Bv1G217560 TRITD5Bv1G138930 TRITD5Av1G122050 TRITD6Bv1G214790 TRITD6Av1G216480

EEF5 poly-P/G factor activity (12):
TRITD2Av1G062080, TRITD2Av1G148430, TRITD2Bv1G072980, TRITD2Bv1G128130, TRITD3Bv1G012160, TRITD5Av1G064180, TRITD5Av1G200940, TRITD5Av1G200970, TRITD5Bv1G053410, TRITD5Bv1G195790, TRITD5Bv1G195840, TRITD6Av1G221160

MapMan bin: Protein biosynthesis > translation elongation
Identifier: 17.5
Parent bin: Protein biosynthesis
Child terms with annotated genes: Protein biosynthesis > translation elongation > eEF1 aminoacyl-tRNA binding factor activity (19); Protein biosynthesis > translation elongation > eEF2 mRNA-translocation factor activity (19); Protein biosynthesis > translation elongation > eEF5 poly-P/G elongation factor activity (12)
